Cyanoamino acid metabolism - Denitrificimonas caeni
KEGG pathway dce00460
Organism: Denitrificimonas caeni (Prokaryotes > Bacteria > other Gammaproteobacteria > Denitrificimonas)
Projected from a reference pathway through KEGG orthologs, so not all of it need apply to this organism.
Class: Metabolism > Metabolism of other amino acids

[Reactions]
- L-Asparagine => L-Aspartate. L-Asparagine + H2O <=> L-Aspartate + Ammonia (R00485, EC 3.5.1.1). Catalysed by L-asparaginase: O6P33_11245.
- 3-Cyano-L-alanine => gamma-Glutamyl-beta-cyanoalanine. 3-Cyano-L-alanine + L-Glutamate <=> gamma-Glutamyl-beta-cyanoalanine + H2O (R03970, EC 2.3.2.2). Catalysed by gamma-glutamyltranspeptidase / glutathione hydrolase: ggt (O6P33_02385).
- 3-Aminopropiononitrile => gamma-Glutamyl-beta-aminopropiononitrile. 3-Aminopropiononitrile + L-Glutamate <=> gamma-Glutamyl-beta-aminopropiononitrile + H2O (R03971, EC 2.3.2.2). Catalysed by gamma-glutamyltranspeptidase / glutathione hydrolase: ggt.
- Glycine <=> L-Serine. 5,10-Methylenetetrahydrofolate + Glycine + H2O <=> Tetrahydrofolate + L-Serine (R00945, EC 2.1.2.1). Catalysed by glycine hydroxymethyltransferase: O6P33_11630.
